Alanine and aspartate metabolism in Escherichia coli ERR2221113
Subsystem of AGORA2 Escherichia coli ERR2221113, a genome-scale metabolic model of Escherichia coli ERR2221113, version 2.01. It holds 10 reactions and 10 genes.

1. Alanine Racemase, EC 5.1.1.1
   L-alanine <-> D-alanine  (cytosol)
   Genes: ERR2221113.contigs.RAST.CDS.2827 or ERR2221113.contigs.RAST.CDS.1164

2. D-alanine--D-alanine ligase (EC 6.3.2.4)
   2 D-alanine + ATP -> ADP + D-Alanyl-D-alanine + H+ + phosphate  (cytosol)

3. D-Amino acid dehydrogenase, EC 1.4.99.1
   D-alanine + FAD + H2O -> FADH2 + Ammonium + Pyruvate  (cytosol)
   Genes: ERR2221113.contigs.RAST.CDS.2828

4. Argininosuccinate Lyase, EC 4.3.2.1
   N(omega)-(L-Arginino)succinate <-> L-arginine + Fumarate  (cytosol)
   Genes: ERR2221113.contigs.RAST.CDS.2728

5. Argininosuccinate Synthase, EC 6.3.4.5
   L-aspartate + ATP + L-citrulline -> AMP + N(omega)-(L-Arginino)succinate + H+ + Diphosphate  (cytosol)
   Genes: ERR2221113.contigs.RAST.CDS.2081

6. Asparagine Synthase (Glutamine-Hydrolysing), EC 6.3.5.4
   L-aspartate + ATP + L-glutamine + H2O -> AMP + L-asparagine + L-glutamate + H+ + Diphosphate  (cytosol)
   Genes: ERR2221113.contigs.RAST.CDS.3594

7. L-Asparagine Amidohydrolase / Cyanoamino Acid Metabolism / Nitrogen Metabolism Ec:3.5.1.1 Ec:3.5.1.38
   L-asparagine + H2O -> L-aspartate + Ammonium  (cytosol)
   Genes: ERR2221113.contigs.RAST.CDS.1175

8. asparagine synthetase, EC 6.3.1.1
   L-aspartate + ATP + Ammonium -> AMP + L-asparagine + H+ + Diphosphate  (cytosol)
   Genes: ERR2221113.contigs.RAST.CDS.304

9. L-aspartase, EC 4.3.1.1
   L-aspartate -> Fumarate + Ammonium  (cytosol)
   Genes: ERR2221113.contigs.RAST.CDS.505

10. Aspartate Transaminase, EC 2.6.1.1
   2-Oxoglutarate + L-aspartate <-> L-glutamate + Oxaloacetate  (cytosol)
   Genes: ERR2221113.contigs.RAST.CDS.2268